Regulon: Pavir.5KG682500 targets (part 5 of 10)
Species: Panicum virgatum
Database: PlantRegMap

Genes with the motif in their promoter, continued:
Pavir.4KG043600 Pavir.7KG121300 Pavir.8NG346100 Pavir.9NG489100 Pavir.9KG383200 Pavir.4NG324600 Pavir.1KG313800 Pavir.6KG417100 Pavir.9KG099600 Pavir.6KG393500 Pavir.7KG397300 Pavir.9NG180700 Pavir.1KG036400 Pavir.4NG132100 Pavir.7KG175400 Pavir.2NG174700 Pavir.1KG097500 Pavir.9KG385500 Pavir.J101900 Pavir.9NG141700 Pavir.3KG319800 Pavir.9NG138200 Pavir.5KG305400 Pavir.3KG073900 Pavir.J472300
Pavir.9NG749100 Pavir.8KG092800 Pavir.1NG506200 Pavir.8KG391700 Pavir.2NG274400 Pavir.9KG473300 Pavir.9NG098300 Pavir.9KG359000 Pavir.2KG537500 Pavir.9KG623700 Pavir.7KG318900 Pavir.2KG269800 Pavir.2KG527900 Pavir.J584600 Pavir.3KG219800 Pavir.8NG286400 Pavir.4NG252000 Pavir.5KG108800 Pavir.6NG105700 Pavir.7NG335200 Pavir.4KG386800 Pavir.1NG114600 Pavir.2KG327300 Pavir.9NG568000 Pavir.2NG255600
Pavir.7KG402800 Pavir.4KG129700 Pavir.6KG375600 Pavir.5NG525600 Pavir.1KG486700 Pavir.8KG285900 Pavir.2KG307000 Pavir.1KG515500 Pavir.9NG105900 Pavir.9KG578800 Pavir.6KG255000 Pavir.1KG277700 Pavir.J236700 Pavir.5NG104100 Pavir.5NG019300 Pavir.2NG600200 Pavir.3NG222200 Pavir.3KG482400 Pavir.4NG190500 Pavir.9KG442400 Pavir.2KG552600 Pavir.4KG330400 Pavir.7NG110200 Pavir.7KG234500 Pavir.5NG248700
Pavir.J354400 Pavir.9KG450100 Pavir.5NG450800 Pavir.3NG287600 Pavir.5KG027500 Pavir.9KG405800 Pavir.9NG139200 Pavir.9NG323500 Pavir.5KG159600 Pavir.2NG499400 Pavir.4KG172200 Pavir.J778800 Pavir.2KG434300 Pavir.5NG198700 Pavir.3KG458600 Pavir.1KG210500 Pavir.3KG436200 Pavir.1NG061400 Pavir.2KG289100 Pavir.5NG008200 Pavir.4KG031700 Pavir.8NG016600 Pavir.7NG416700 Pavir.9NG204100 Pavir.9NG850800
Pavir.5KG022800 Pavir.2KG260200 Pavir.3KG253500 Pavir.5NG414600 Pavir.2KG073900 Pavir.8NG160400 Pavir.5NG598100 Pavir.6KG376200 Pavir.7NG390500 Pavir.J379300 Pavir.5KG294000 Pavir.2KG498800 Pavir.4KG268800 Pavir.3KG365500 Pavir.7NG137500 Pavir.3KG529700 Pavir.9KG189300 Pavir.1KG056400 Pavir.4KG394200 Pavir.9NG290900 Pavir.9NG405400 Pavir.9NG656400 Pavir.5NG476500 Pavir.8NG354300 Pavir.3KG531900
Pavir.6NG009500 Pavir.6NG023900 Pavir.6KG269500 Pavir.3KG008300 Pavir.7NG224000 Pavir.9NG388600 Pavir.4NG317800 Pavir.9KG168600 Pavir.5NG540600 Pavir.7KG206000 Pavir.1KG092200 Pavir.8KG215300 Pavir.5NG013000 Pavir.6KG366600 Pavir.4KG358100 Pavir.5NG169100 Pavir.9NG511200 Pavir.3NG169800 Pavir.9NG254300 Pavir.9NG841600 Pavir.6NG265400 Pavir.9NG668900 Pavir.J505600 Pavir.4KG020800 Pavir.8NG160500
Pavir.5NG049300 Pavir.6KG380500 Pavir.8NG264700 Pavir.2NG352700 Pavir.2NG437000 Pavir.1KG523800 Pavir.5NG160900 Pavir.9NG243600 Pavir.4KG329200 Pavir.7KG363600 Pavir.4NG338300 Pavir.4NG024200 Pavir.2KG342000 Pavir.7KG253500 Pavir.9KG411500 Pavir.7KG384700 Pavir.6KG004600 Pavir.3NG278900 Pavir.5NG568200 Pavir.1NG317600 Pavir.3NG048200 Pavir.9KG582700 Pavir.9KG468700 Pavir.J146500 Pavir.5KG337000
Pavir.7KG134900 Pavir.9KG403900 Pavir.5KG390800 Pavir.7NG005100 Pavir.3KG504400 Pavir.7KG090800 Pavir.7NG161800 Pavir.9KG022700 Pavir.9NG509700 Pavir.9NG281100 Pavir.9KG530900 Pavir.J061200 Pavir.6NG173300 Pavir.5KG486700 Pavir.6KG238100 Pavir.7NG093700 Pavir.9NG592100 Pavir.4KG275400 Pavir.9NG614300 Pavir.5NG371300 Pavir.5KG540400 Pavir.1KG349600 Pavir.1NG324300 Pavir.4NG004200 Pavir.4NG152200
Pavir.6NG206800 Pavir.5NG105200 Pavir.3KG366300 Pavir.2KG537800 Pavir.7KG164700 Pavir.2KG089200 Pavir.1KG399200 Pavir.9NG592600 Pavir.2KG411700 Pavir.2NG420400 Pavir.5NG028800 Pavir.7NG330300 Pavir.2NG175100 Pavir.7KG316700 Pavir.1KG022300 Pavir.9KG181300 Pavir.J040600 Pavir.9NG346400 Pavir.2KG379000 Pavir.9NG827500 Pavir.5NG297200 Pavir.3NG111600 Pavir.8NG285400 Pavir.8NG348300 Pavir.2KG235700
Pavir.6NG303200 Pavir.J676000 Pavir.7NG401400 Pavir.4KG234400 Pavir.5KG224900 Pavir.9KG284600 Pavir.7KG314600 Pavir.9KG414500 Pavir.3KG025700 Pavir.8NG054800 Pavir.J668800 Pavir.3NG120200 Pavir.2KG460500 Pavir.5NG044000 Pavir.4KG395200 Pavir.9NG302500 Pavir.1KG497000 Pavir.7NG370500 Pavir.6KG232300 Pavir.J299500 Pavir.7KG042100 Pavir.3KG356100 Pavir.6KG212600 Pavir.9NG364700 Pavir.7KG041700
Pavir.5NG290300 Pavir.9KG356100 Pavir.5NG590300 Pavir.9NG491300 Pavir.5KG722500 Pavir.1NG051000 Pavir.2KG138300 Pavir.3KG125900 Pavir.6KG089100 Pavir.7KG309700 Pavir.3KG071700 Pavir.1NG164500 Pavir.7KG007600 Pavir.J304700 Pavir.7NG421500 Pavir.6KG206200 Pavir.1NG332200 Pavir.1NG332600 Pavir.J430200 Pavir.7NG436500 Pavir.5NG142100 Pavir.3KG474500 Pavir.7NG229500 Pavir.4NG328500 Pavir.5NG035600
Pavir.6NG268900 Pavir.5KG276100 Pavir.5NG384200 Pavir.1NG317200 Pavir.9KG117800 Pavir.9KG395200 Pavir.8NG242800 Pavir.J716800 Pavir.9KG246500 Pavir.8KG191100 Pavir.2NG564700 Pavir.6KG385100 Pavir.8NG139600 Pavir.2KG250000 Pavir.9KG540400 Pavir.8KG244700 Pavir.1NG300200 Pavir.6NG037200 Pavir.9NG558100 Pavir.6NG128900 Pavir.8KG118900 Pavir.4NG248700 Pavir.5KG249700 Pavir.5NG480500 Pavir.4KG030500
Pavir.1KG343100 Pavir.J510400 Pavir.J418600 Pavir.5NG595600 Pavir.J017000 Pavir.6NG270900 Pavir.J721300 Pavir.9NG322000 Pavir.J613900 Pavir.8NG075900 Pavir.J391100 Pavir.9NG185000 Pavir.2KG429300 Pavir.2KG559200 Pavir.6NG019200 Pavir.6NG278700 Pavir.7NG358200 Pavir.3KG020800 Pavir.3KG132500 Pavir.7NG141100 Pavir.2NG430200 Pavir.5KG488800 Pavir.6KG031700 Pavir.9KG075100 Pavir.9NG156400
Pavir.7NG400300 Pavir.5NG513000 Pavir.7NG145700 Pavir.9KG226200 Pavir.9KG015700 Pavir.1NG043000 Pavir.4KG154100 Pavir.2NG211300 Pavir.8NG265600 Pavir.2NG584500 Pavir.9NG189900 Pavir.3KG446400 Pavir.9KG254100 Pavir.2NG301500 Pavir.6NG241000 Pavir.1KG365700 Pavir.9KG336200 Pavir.5NG067400 Pavir.3NG317100 Pavir.5NG568100 Pavir.J477300 Pavir.6KG383000 Pavir.3KG324100 Pavir.4NG043700 Pavir.6KG311600
Pavir.4NG035300 Pavir.3NG039300 Pavir.1KG005200 Pavir.3NG023200 Pavir.5NG481700 Pavir.9KG465600 Pavir.4NG016600 Pavir.1KG475200 Pavir.3KG493600 Pavir.1NG559900 Pavir.J146300 Pavir.1KG524000 Pavir.4KG268100 Pavir.1KG303300 Pavir.1KG081800 Pavir.9NG264600 Pavir.J048500 Pavir.7NG307000 Pavir.5NG012600 Pavir.8KG009500 Pavir.2KG303400 Pavir.J333500 Pavir.8NG197800 Pavir.9KG158200 Pavir.3NG231200
Pavir.5NG279000 Pavir.5NG155700 Pavir.J403000 Pavir.6KG311200 Pavir.1NG178300 Pavir.2KG458200 Pavir.4KG372600 Pavir.8KG158000 Pavir.4NG248000 Pavir.3NG129400 Pavir.6KG065800 Pavir.8NG022100 Pavir.5NG181300 Pavir.2NG371600 Pavir.9NG218200 Pavir.8KG364300 Pavir.9KG634600 Pavir.3KG111500 Pavir.7KG019100 Pavir.1NG565400 Pavir.1KG035200 Pavir.8NG191500 Pavir.3KG441500 Pavir.1NG202300 Pavir.3KG158900
Pavir.2KG335000 Pavir.9KG302100 Pavir.5KG139600 Pavir.J597600 Pavir.2NG591800 Pavir.8NG316900 Pavir.7NG230000 Pavir.7KG320800 Pavir.J320900 Pavir.9NG556600 Pavir.9KG622000 Pavir.6NG350800 Pavir.7NG226000 Pavir.9KG210700 Pavir.5KG682100 Pavir.6NG100000 Pavir.9KG112500 Pavir.5NG025700 Pavir.5KG156600 Pavir.1KG012600 Pavir.7NG041600 Pavir.2NG490200 Pavir.J267900 Pavir.4KG194900 Pavir.8KG010400
Pavir.2NG403400 Pavir.3NG282900 Pavir.1KG126900 Pavir.3KG331600 Pavir.5KG141300 Pavir.2NG099600 Pavir.7KG232600 Pavir.2NG540700 Pavir.7KG267200 Pavir.8KG366100 Pavir.3NG253800 Pavir.4NG154700 Pavir.2NG489600 Pavir.9NG299700 Pavir.2NG149200 Pavir.J277000 Pavir.5KG211500 Pavir.5NG451500 Pavir.4NG253900 Pavir.5NG074000 Pavir.5NG105700 Pavir.2KG071600 Pavir.5KG320100 Pavir.1KG543600 Pavir.5NG384900
Pavir.7KG031000 Pavir.3KG450100 Pavir.2KG367500 Pavir.1KG290100 Pavir.3KG523400 Pavir.3KG022400 Pavir.2KG515400 Pavir.7KG296600 Pavir.2NG472500 Pavir.5KG534700 Pavir.1KG342800 Pavir.1NG289900 Pavir.3KG495200 Pavir.5KG201800 Pavir.9KG503200 Pavir.3KG501400 Pavir.8NG199100 Pavir.8KG065600 Pavir.J023100 Pavir.8NG127000 Pavir.2NG451900 Pavir.7KG173500 Pavir.6KG187100 Pavir.8KG058800 Pavir.2NG031800
Pavir.3NG218400 Pavir.7NG405500 Pavir.9NG754000 Pavir.6KG353200 Pavir.3NG280900 Pavir.8KG336000 Pavir.8KG245100 Pavir.3KG382400 Pavir.6KG004500 Pavir.J031700 Pavir.3KG279400 Pavir.1NG160600 Pavir.9NG794200 Pavir.7NG385300 Pavir.7KG104800 Pavir.7KG017700 Pavir.1NG063500 Pavir.4NG241000 Pavir.1NG457500 Pavir.7KG100000 Pavir.J137800 Pavir.1NG150300 Pavir.5KG380400 Pavir.5NG113600 Pavir.4KG034100
Pavir.J783000 Pavir.7KG356900 Pavir.J332800 Pavir.4NG121400 Pavir.9KG359900 Pavir.5KG465900 Pavir.5NG587700 Pavir.9KG430300 Pavir.2KG557600 Pavir.J559800 Pavir.5NG257000 Pavir.2KG014400 Pavir.9KG251400 Pavir.2KG163500 Pavir.9NG041300 Pavir.2NG323500 Pavir.5NG382200 Pavir.3KG572700 Pavir.1KG022200 Pavir.9KG278400 Pavir.5KG421600 Pavir.J152900 Pavir.5KG415500 Pavir.1NG325100 Pavir.5NG252700
Pavir.9KG580200 Pavir.8NG197900 Pavir.1NG117000 Pavir.6NG231200 Pavir.4NG069500 Pavir.5KG433000 Pavir.1KG296600 Pavir.1KG191400 Pavir.1NG030400 Pavir.5KG297300 Pavir.3NG021700 Pavir.2KG046200 Pavir.4NG086200 Pavir.4KG320700 Pavir.3KG425000 Pavir.6KG306100 Pavir.8KG222200 Pavir.J434700 Pavir.5KG512400 Pavir.9KG411900 Pavir.9NG103900 Pavir.1NG144800 Pavir.3NG281800 Pavir.4KG367000 Pavir.1KG047900
Pavir.9NG498100 Pavir.5KG666200 Pavir.J581600 Pavir.9NG565900 Pavir.1NG005700 Pavir.4KG316400 Pavir.1NG186000 Pavir.6NG075500 Pavir.1KG468000 Pavir.2KG448300 Pavir.9KG084100 Pavir.9NG816600 Pavir.J478800 Pavir.9KG506400 Pavir.3NG201700 Pavir.2NG208800 Pavir.1KG036600 Pavir.2KG299100 Pavir.7KG220400 Pavir.6NG011400 Pavir.J686700 Pavir.7KG370100 Pavir.3KG453800 Pavir.J647200 Pavir.3KG540800
Pavir.3NG219800 Pavir.1NG090500 Pavir.3KG553600 Pavir.1KG132600 Pavir.5KG096300 Pavir.5NG591700 Pavir.J424700 Pavir.7NG422700 Pavir.7KG221700 Pavir.J600500 Pavir.9NG072800 Pavir.9KG187800 Pavir.9NG452000 Pavir.8KG384400 Pavir.8KG187900 Pavir.7NG003700 Pavir.3NG184500 Pavir.J424500 Pavir.4KG179200 Pavir.7KG365000 Pavir.9KG239800 Pavir.4NG180100 Pavir.7KG428100 Pavir.2NG438400 Pavir.9NG137500
Pavir.2KG141100 Pavir.8NG257900 Pavir.5KG015800 Pavir.5NG257900 Pavir.9NG370000 Pavir.8KG249800 Pavir.7NG277700 Pavir.1NG250600 Pavir.9KG129500 Pavir.9NG820600 Pavir.6NG048900 Pavir.8NG025400 Pavir.8NG070500 Pavir.2NG609400 Pavir.5NG228400 Pavir.6KG157600 Pavir.2KG582000 Pavir.7NG376800 Pavir.4KG243800 Pavir.1NG471400 Pavir.3KG436900 Pavir.J226900 Pavir.9KG240400 Pavir.5KG112900 Pavir.1NG513800
Pavir.J202800 Pavir.1KG047200 Pavir.9KG081400 Pavir.7NG206400 Pavir.1KG219100 Pavir.1KG439300 Pavir.6NG100200 Pavir.3KG010100 Pavir.3NG239600 Pavir.1NG147200 Pavir.2KG323500 Pavir.7KG154800 Pavir.9KG158900 Pavir.2KG101900 Pavir.5KG649400 Pavir.9KG607000 Pavir.9NG164100 Pavir.J351400 Pavir.J607200 Pavir.2KG503800 Pavir.1NG038000 Pavir.8NG337900 Pavir.8KG364600 Pavir.2NG396400 Pavir.3KG397600
Pavir.4KG366900 Pavir.8NG339200 Pavir.3KG574700 Pavir.1KG528600 Pavir.7KG177400 Pavir.9NG663800 Pavir.6NG323200 Pavir.9NG647500 Pavir.4NG012200 Pavir.9NG229200 Pavir.8NG196000 Pavir.5KG622700 Pavir.5KG241800 Pavir.3KG413800 Pavir.1NG165800 Pavir.5NG198500 Pavir.3KG500900 Pavir.J146700 Pavir.8NG342200 Pavir.5NG642400 Pavir.4KG146500 Pavir.1KG548800 Pavir.9KG435100 Pavir.7NG273200 Pavir.1NG341600
Pavir.8NG092700 Pavir.9KG279600 Pavir.4NG057100 Pavir.9KG229400 Pavir.2KG154100 Pavir.1KG265100 Pavir.J509200 Pavir.2KG178800 Pavir.1NG532400 Pavir.5NG579000 Pavir.J044700 Pavir.9KG235400 Pavir.6NG097100 Pavir.2KG263300 Pavir.9KG376500 Pavir.4NG271900 Pavir.9KG026700 Pavir.6KG341100 Pavir.7KG343900 Pavir.9KG386500 Pavir.3NG051700 Pavir.9NG632600 Pavir.J605700 Pavir.9KG172000 Pavir.5KG461800
Pavir.3KG206300 Pavir.9NG020900 Pavir.5KG589600 Pavir.9NG390600 Pavir.9KG513400 Pavir.9NG289600 Pavir.1KG516100 Pavir.2NG642600 Pavir.2KG580900 Pavir.7KG007500 Pavir.1NG058000 Pavir.5KG630900 Pavir.5KG503100 Pavir.9NG564600 Pavir.5NG500100 Pavir.9NG068100 Pavir.5KG456500 Pavir.5NG630700 Pavir.9NG718700 Pavir.3KG182100 Pavir.J476900 Pavir.1KG483200 Pavir.2NG582700 Pavir.4NG187300 Pavir.9NG204800
Pavir.9NG241000 Pavir.3NG002000 Pavir.J359000 Pavir.7NG022500 Pavir.9KG000600 Pavir.J346900 Pavir.2KG220000 Pavir.9KG243700 Pavir.5KG593700 Pavir.3NG286700 Pavir.9KG172600 Pavir.7NG366400 Pavir.6KG004400 Pavir.9NG567200 Pavir.1KG522800 Pavir.1KG218100 Pavir.9NG272900 Pavir.7KG201000 Pavir.J396700 Pavir.J122800 Pavir.4KG224700 Pavir.J213500 Pavir.8KG397400 Pavir.1KG476000 Pavir.3KG530100
Pavir.6KG389500 Pavir.2NG599200 Pavir.7NG126400 Pavir.3KG209300 Pavir.7KG024500 Pavir.6NG181500 Pavir.1KG219000 Pavir.6KG392400 Pavir.9NG770200 Pavir.4KG107200 Pavir.7NG062900 Pavir.8NG225900 Pavir.3KG246200 Pavir.8KG399100 Pavir.9NG095300 Pavir.5NG083600 Pavir.7NG309800 Pavir.2NG444000 Pavir.9NG185400 Pavir.5NG187000 Pavir.J220300 Pavir.8KG289700 Pavir.7KG305300 Pavir.5KG006800 Pavir.1KG457400
Pavir.5NG384100 Pavir.3KG483100 Pavir.J404000 Pavir.2KG491400 Pavir.4NG146700 Pavir.8NG209600 Pavir.7NG103100 Pavir.3KG548600 Pavir.1KG360300 Pavir.5KG781100 Pavir.4NG181200 Pavir.7NG163100 Pavir.6NG342100 Pavir.J111300 Pavir.9NG610700 Pavir.6NG106900 Pavir.6NG151200 Pavir.2KG289000 Pavir.4NG288400 Pavir.1KG120300 Pavir.3NG122200 Pavir.8NG274900 Pavir.5KG315000 Pavir.5NG568500 Pavir.5NG264200
Pavir.J205900 Pavir.2NG210400 Pavir.3KG369500 Pavir.9NG518600 Pavir.1KG033600 Pavir.2NG540200 Pavir.J024500 Pavir.5NG518400 Pavir.5NG526500 Pavir.2KG216900 Pavir.5KG084800 Pavir.5KG385800 Pavir.9NG538500 Pavir.5KG220100 Pavir.8NG019700 Pavir.1KG344100 Pavir.3NG061400 Pavir.8NG355800 Pavir.2NG428800 Pavir.7NG394100 Pavir.3KG117000 Pavir.9KG371400 Pavir.1NG371900 Pavir.J161700 Pavir.2NG057000
Pavir.5NG598200 Pavir.5KG628100 Pavir.3KG383700 Pavir.8NG272200 Pavir.6KG334600 Pavir.5KG300100 Pavir.1NG201800 Pavir.5KG563100 Pavir.5KG186300 Pavir.1KG081300 Pavir.6KG327700 Pavir.3NG126900 Pavir.7NG184100 Pavir.3KG272800 Pavir.7KG193900 Pavir.6KG281800 Pavir.7KG350200 Pavir.8NG153700 Pavir.9NG638600 Pavir.2NG251600 Pavir.2KG055100 Pavir.6NG264800 Pavir.3KG389400 Pavir.7NG193200 Pavir.5NG384400
Pavir.9NG180200 Pavir.3NG247200 Pavir.9NG167800 Pavir.5KG663300 Pavir.1KG244600 Pavir.9KG638400 Pavir.3KG568200 Pavir.J116100 Pavir.2KG268900 Pavir.9KG171300 Pavir.4NG315200 Pavir.1KG382300 Pavir.9NG692900 Pavir.6NG028100 Pavir.8NG332700 Pavir.J401700 Pavir.5NG543500 Pavir.2NG197700 Pavir.6KG018600 Pavir.3NG008200 Pavir.J060700 Pavir.3KG326300 Pavir.1KG199700 Pavir.4KG214600 Pavir.3KG074100
Pavir.4KG222900 Pavir.2KG595800 Pavir.4KG298400 Pavir.9NG278600 Pavir.9NG095200 Pavir.6NG283900 Pavir.9KG091900 Pavir.5NG484500 Pavir.5NG164500 Pavir.9KG617200 Pavir.9NG657300 Pavir.1NG114400 Pavir.5KG260800 Pavir.J665400 Pavir.2NG220700 Pavir.4KG196900 Pavir.6NG269000 Pavir.2KG005100 Pavir.8KG149400 Pavir.4KG047000 Pavir.1NG504800 Pavir.9KG267100 Pavir.5NG372400 Pavir.7KG316000 Pavir.7NG266200
Pavir.J774900 Pavir.7KG262000 Pavir.4KG084900 Pavir.9NG584100 Pavir.6KG342500 Pavir.4NG116600 Pavir.9KG552700 Pavir.9NG224900 Pavir.4NG031000 Pavir.9KG039700 Pavir.1NG407100 Pavir.7KG006800 Pavir.1KG425700 Pavir.2NG101600 Pavir.9KG242700 Pavir.J766100 Pavir.4KG160700 Pavir.1NG413400 Pavir.8KG026400 Pavir.8NG177000 Pavir.6NG197100 Pavir.2NG179500 Pavir.1KG368800 Pavir.J168100 Pavir.1KG466400
Pavir.2NG108800 Pavir.7KG377600 Pavir.9NG245200 Pavir.1NG073400 Pavir.1NG348000 Pavir.9NG270700 Pavir.3NG245400 Pavir.J121500 Pavir.4KG309400 Pavir.9KG149800 Pavir.7KG315000 Pavir.J083600 Pavir.4KG385600 Pavir.9NG617600 Pavir.J657000 Pavir.9KG594300 Pavir.5KG731500 Pavir.9NG171000 Pavir.1NG009400 Pavir.5NG214600 Pavir.7NG392000 Pavir.9KG293600 Pavir.3KG527200 Pavir.3KG094700 Pavir.4KG065900
Pavir.6NG226100 Pavir.5KG227200 Pavir.1KG549500 Pavir.4KG245100 Pavir.J202700 Pavir.2NG419200 Pavir.1NG047100 Pavir.J346500 Pavir.9NG566500 Pavir.7NG229900 Pavir.J049000 Pavir.1NG471500 Pavir.8KG032500 Pavir.8KG069100 Pavir.2NG239900 Pavir.7KG159800 Pavir.1KG181300 Pavir.9NG536600 Pavir.1KG398500 Pavir.1KG175200 Pavir.1NG256200 Pavir.7NG318600 Pavir.5NG339900 Pavir.3KG022800 Pavir.1NG501300
Pavir.3KG217300 Pavir.2NG564000 Pavir.9KG394500 Pavir.J425200 Pavir.9KG572700 Pavir.2KG486900 Pavir.9KG467900 Pavir.9NG203400 Pavir.1NG060000 Pavir.7KG195200 Pavir.2KG445800 Pavir.4KG175800 Pavir.J202200 Pavir.4NG078600 Pavir.9NG475700 Pavir.8KG288000 Pavir.4KG396300 Pavir.7NG088900 Pavir.8KG193200 Pavir.7NG268900 Pavir.2KG197100 Pavir.2KG362400 Pavir.7NG342500 Pavir.4KG056900 Pavir.6NG119700
Pavir.2NG079500 Pavir.9NG663900 Pavir.2NG551600 Pavir.J441500 Pavir.9NG698800 Pavir.3KG364000 Pavir.7NG361300 Pavir.3KG039100 Pavir.9KG227000 Pavir.8KG191300 Pavir.3NG285400 Pavir.2NG324100 Pavir.9NG432300 Pavir.6NG084100 Pavir.1NG266700 Pavir.3KG001700 Pavir.1NG284000 Pavir.8NG060400 Pavir.2KG478300 Pavir.5NG451200 Pavir.J730700 Pavir.5NG309600 Pavir.5KG025900 Pavir.J129700 Pavir.5NG367000
Pavir.6NG035800 Pavir.1KG367200 Pavir.3KG459500 Pavir.8NG096700 Pavir.9NG787700 Pavir.9NG032900 Pavir.9KG072200 Pavir.6KG276400 Pavir.8NG099300 Pavir.9KG531600 Pavir.8NG308700 Pavir.4NG075700 Pavir.2NG632800 Pavir.J297000 Pavir.7KG274200 Pavir.2NG646100 Pavir.3KG515200 Pavir.5KG537900 Pavir.4KG050400 Pavir.5KG451500 Pavir.7NG408900 Pavir.4KG387400 Pavir.2NG618800 Pavir.2NG061300 Pavir.6NG269600
Pavir.3KG061400 Pavir.2NG044400 Pavir.9NG025700 Pavir.9KG155900 Pavir.9KG589500 Pavir.2NG023500 Pavir.3KG563300 Pavir.5NG606600 Pavir.J185600 Pavir.9KG402800 Pavir.9NG088400 Pavir.1NG036100 Pavir.9NG736400 Pavir.1NG310300 Pavir.6NG250300 Pavir.2KG262500 Pavir.3NG301700 Pavir.J344900 Pavir.9KG198500 Pavir.5NG594400 Pavir.1NG159000 Pavir.1NG431000 Pavir.7NG190900 Pavir.2KG111800 Pavir.2KG538800
Pavir.7NG192300 Pavir.5KG120400 Pavir.J007700 Pavir.5NG639200 Pavir.J766300 Pavir.8NG096600 Pavir.J469500 Pavir.2KG051600 Pavir.3NG119500 Pavir.3KG479700 Pavir.9NG758200 Pavir.9KG639900 Pavir.3KG541900 Pavir.6KG347400 Pavir.5NG454900 Pavir.7KG254800 Pavir.1NG487300 Pavir.9KG478800 Pavir.1NG131500 Pavir.4KG097000 Pavir.9NG041700 Pavir.3KG111100 Pavir.8KG190100 Pavir.1KG489500 Pavir.5NG494800
Pavir.6NG205100 Pavir.J485100 Pavir.6KG061300 Pavir.3KG554900 Pavir.9NG533800 Pavir.5KG031400 Pavir.4NG018000 Pavir.2NG380100 Pavir.2KG359600 Pavir.5NG094000 Pavir.9KG439600 Pavir.5NG202000 Pavir.5KG092900 Pavir.1KG174200 Pavir.9KG286800 Pavir.5NG201300 Pavir.5KG584000 Pavir.4KG330300 Pavir.4KG081400 Pavir.9KG621800 Pavir.7KG117400 Pavir.5KG214700 Pavir.3NG171700 Pavir.5KG779900 Pavir.1KG449300
Pavir.1NG049900 Pavir.1KG387700 Pavir.1KG371500 Pavir.5KG556700 Pavir.5NG500600 Pavir.6NG109400 Pavir.2KG246500 Pavir.2NG065100 Pavir.1KG541300 Pavir.3NG140400 Pavir.2NG323300 Pavir.3NG145300 Pavir.1KG433900 Pavir.2KG056400 Pavir.9KG430600 Pavir.2KG523900 Pavir.1KG159800 Pavir.7NG279800 Pavir.4KG011700 Pavir.3NG206000 Pavir.5KG706500 Pavir.J073500 Pavir.3KG132800 Pavir.J004300 Pavir.7NG408000
Pavir.3KG323200 Pavir.9KG428500 Pavir.9NG719500 Pavir.1NG561800 Pavir.1NG304500 Pavir.J684500 Pavir.4NG134700 Pavir.8NG127800 Pavir.3NG305900 Pavir.2KG329500 Pavir.4KG177000 Pavir.1KG175300 Pavir.2NG100500 Pavir.4KG247900 Pavir.7NG081300 Pavir.J495900 Pavir.6NG341700 Pavir.5KG458300 Pavir.2NG004300 Pavir.9KG129000 Pavir.4NG079500 Pavir.J566300 Pavir.9NG766400 Pavir.9KG375700 Pavir.4NG038400
Pavir.1KG274500 Pavir.1KG336100 Pavir.9NG615400 Pavir.8NG310900 Pavir.5KG041100 Pavir.2KG337500 Pavir.7KG139900 Pavir.5KG435300 Pavir.5NG282600 Pavir.5NG368800 Pavir.8KG312500 Pavir.4KG382600 Pavir.J527000 Pavir.3KG122800 Pavir.3KG038600 Pavir.5NG261700 Pavir.9KG440400 Pavir.1KG488500 Pavir.8NG109500 Pavir.7NG020700 Pavir.4NG128600 Pavir.4NG192500 Pavir.6KG048800 Pavir.1KG290400 Pavir.3KG154600
Pavir.5NG593200 Pavir.8KG028600 Pavir.1NG372200 Pavir.7NG437400 Pavir.4NG086000 Pavir.9NG776200 Pavir.2NG248000 Pavir.2NG608800 Pavir.2KG100800 Pavir.8KG200500 Pavir.3KG036500 Pavir.2KG107600 Pavir.2NG086000 Pavir.J230600 Pavir.5KG092200 Pavir.5KG594200 Pavir.5KG057400 Pavir.3KG019800 Pavir.9NG743300 Pavir.J319500 Pavir.2KG057900 Pavir.9NG796100 Pavir.4KG215900 Pavir.1NG534400 Pavir.5NG213000
Pavir.3NG187400 Pavir.5NG188900 Pavir.2KG336500 Pavir.5NG457600 Pavir.6NG210000 Pavir.J721000 Pavir.5KG272800 Pavir.1KG341700 Pavir.1KG472800 Pavir.5NG603800 Pavir.4KG173700 Pavir.5NG497300 Pavir.5KG130700 Pavir.4NG237300 Pavir.7KG038300 Pavir.2KG072400 Pavir.6KG137000 Pavir.1KG171300 Pavir.J783500 Pavir.5KG193900 Pavir.2NG114000 Pavir.6KG121000 Pavir.1NG467500 Pavir.8NG029600 Pavir.3KG533500
Pavir.5KG583600 Pavir.6NG114500 Pavir.4NG195200 Pavir.5KG762700 Pavir.4KG068100 Pavir.2KG487300 Pavir.4KG152400 Pavir.9NG675200 Pavir.5KG731700 Pavir.9NG487600 Pavir.9KG196300 Pavir.1KG039100 Pavir.3KG219900 Pavir.5NG364900 Pavir.4NG069600 Pavir.6KG052900 Pavir.J262800 Pavir.1KG350600 Pavir.5KG386100 Pavir.2KG494500 Pavir.1NG269800 Pavir.4KG228000 Pavir.7KG265100 Pavir.7NG248300 Pavir.J403400
Pavir.5NG307200 Pavir.3KG293200 Pavir.7KG407500 Pavir.J573200 Pavir.9NG779700 Pavir.5NG309700 Pavir.6NG214200 Pavir.1NG157200 Pavir.2NG241000 Pavir.7KG269500 Pavir.6KG338700 Pavir.1NG474600 Pavir.2NG609800 Pavir.5NG105800 Pavir.5KG096400 Pavir.5KG010800 Pavir.5NG324400 Pavir.J292900 Pavir.9NG156600 Pavir.3KG320500 Pavir.2NG239000 Pavir.4KG322000 Pavir.J349200 Pavir.4KG034900 Pavir.5KG302400
Pavir.7NG445500 Pavir.2NG595700 Pavir.3NG319300 Pavir.9NG190800 Pavir.7NG338400 Pavir.6KG246200 Pavir.J611200 Pavir.5NG411400 Pavir.5NG332200 Pavir.5KG634600 Pavir.5KG036700 Pavir.9NG659700 Pavir.9KG148900 Pavir.6KG151500 Pavir.5NG340900 Pavir.4KG391000 Pavir.J637200 Pavir.2NG284100 Pavir.8KG325600 Pavir.J228200 Pavir.7KG260500 Pavir.J553900 Pavir.9NG550600 Pavir.5NG358700 Pavir.6KG141800
Pavir.5KG101400 Pavir.6KG231900 Pavir.4KG357300 Pavir.1KG047800 Pavir.3NG008900 Pavir.1NG405300 Pavir.5NG138400 Pavir.9NG730300 Pavir.5NG584100 Pavir.J143600 Pavir.9NG787900 Pavir.J770300 Pavir.4KG108300 Pavir.6KG106700 Pavir.3KG184300 Pavir.9NG261800 Pavir.8KG352600 Pavir.1NG081100 Pavir.9NG251100 Pavir.1NG439300 Pavir.2NG383000 Pavir.7NG174800 Pavir.6NG049400 Pavir.2KG500400 Pavir.5KG354000
Pavir.5KG502400 Pavir.3KG527100 Pavir.7NG392300 Pavir.9KG383000 Pavir.6KG046000 Pavir.J265200 Pavir.6KG343300 Pavir.1NG179100 Pavir.9NG141600 Pavir.7NG152600 Pavir.4KG046300 Pavir.6KG147000 Pavir.6KG205600 Pavir.7KG384100 Pavir.2NG553200 Pavir.9NG254900 Pavir.3KG136700 Pavir.2KG180200 Pavir.1KG503100 Pavir.7KG104400 Pavir.5NG111700 Pavir.9NG013000 Pavir.J714900 Pavir.6NG137500 Pavir.7KG382200
Pavir.1NG322000 Pavir.3NG045200 Pavir.4NG110100 Pavir.J423800 Pavir.J562300 Pavir.3KG487300 Pavir.5NG460100 Pavir.2KG001900 Pavir.9NG592900 Pavir.9KG290100 Pavir.7KG328200 Pavir.3KG369600 Pavir.6KG404300 Pavir.6KG006100 Pavir.2NG533000 Pavir.9NG633900 Pavir.J656800 Pavir.3KG417800 Pavir.3KG265500 Pavir.8NG207500 Pavir.4NG242100 Pavir.5NG282300 Pavir.9NG351500 Pavir.9NG766500 Pavir.1KG553000
Pavir.6NG137200 Pavir.8NG025700 Pavir.5NG597500 Pavir.6NG203100 Pavir.5KG284900 Pavir.6NG143600 Pavir.4NG189400 Pavir.1KG273200 Pavir.1NG238600 Pavir.1KG420200 Pavir.4KG324000 Pavir.3KG377100 Pavir.3KG298000 Pavir.7KG294800 Pavir.3NG118100 Pavir.2NG100700 Pavir.1KG228100 Pavir.7KG149300 Pavir.9NG324100 Pavir.2NG487500 Pavir.1NG508200 Pavir.2KG495000 Pavir.4NG240900 Pavir.4NG194900 Pavir.1NG469000
Pavir.3NG115600 Pavir.7KG248300 Pavir.1NG212000 Pavir.1KG121100 Pavir.1NG560200 Pavir.9KG020300 Pavir.J490000 Pavir.1NG150200 Pavir.J389200 Pavir.3KG178900 Pavir.2NG367300 Pavir.9NG238100 Pavir.9KG219200 Pavir.9KG550000 Pavir.1NG550400 Pavir.4KG018300 Pavir.7NG104900 Pavir.3KG434400 Pavir.1KG552400 Pavir.6KG217500 Pavir.2KG122500 Pavir.3KG001000 Pavir.9KG099200 Pavir.2NG293900 Pavir.3KG454200
Pavir.4NG292400 Pavir.J225500 Pavir.6KG098700 Pavir.2NG646500 Pavir.2KG347100 Pavir.9NG181500 Pavir.6KG165300 Pavir.9KG053200 Pavir.4NG155900 Pavir.3NG225800 Pavir.9KG082600 Pavir.2KG495700 Pavir.5KG145000 Pavir.5NG251700 Pavir.5KG163100 Pavir.5NG600700 Pavir.2NG238700 Pavir.2KG209900 Pavir.J215400 Pavir.8NG276100 Pavir.7NG376300 Pavir.2KG339600 Pavir.4KG349000 Pavir.3KG488000 Pavir.5KG048400
Pavir.1NG477000 Pavir.2NG355900 Pavir.2NG010800 Pavir.1KG545200 Pavir.J316700 Pavir.8KG172900 Pavir.1NG303800 Pavir.8NG207300 Pavir.2NG082000 Pavir.1KG524900 Pavir.2NG070500 Pavir.J190100 Pavir.6NG149800 Pavir.5KG656400 Pavir.3KG047500 Pavir.2KG125600 Pavir.1KG460200 Pavir.2KG125800 Pavir.1NG326300 Pavir.5NG305000 Pavir.1KG036200 Pavir.2KG477200 Pavir.1KG545000 Pavir.J214600 Pavir.2KG055500
Pavir.9KG052400 Pavir.1KG035400 Pavir.3KG485300 Pavir.2KG319700 Pavir.1NG504600 Pavir.9NG264400 Pavir.5NG605800 Pavir.1KG288400 Pavir.2NG542300 Pavir.6NG055300 Pavir.9NG752300 Pavir.9NG234700 Pavir.3KG148900 Pavir.4KG179800 Pavir.6NG030500 Pavir.9NG147400 Pavir.5NG479300 Pavir.9KG597000 Pavir.5KG327800 Pavir.7NG167100 Pavir.9KG519900 Pavir.5NG420600 Pavir.5NG159400 Pavir.5KG577500 Pavir.7KG124300
Pavir.6NG315100 Pavir.J516700 Pavir.6KG175900 Pavir.8NG320700 Pavir.8KG061500 Pavir.9NG405500 Pavir.9KG394700 Pavir.5NG491300 Pavir.2NG438200 Pavir.9NG122300 Pavir.3KG250100 Pavir.5NG264000 Pavir.4KG040600 Pavir.J271500 Pavir.1KG505100 Pavir.2NG138600 Pavir.7NG348800 Pavir.1NG024200 Pavir.5KG548600 Pavir.5KG509700 Pavir.6NG344600 Pavir.2NG036700 Pavir.J559100 Pavir.3KG282300 Pavir.J157800
Pavir.5NG069200 Pavir.9KG073100 Pavir.4KG102200 Pavir.1KG538900 Pavir.4KG248600 Pavir.4KG084500 Pavir.9NG230700 Pavir.7KG412900 Pavir.9KG462600 Pavir.9KG514000 Pavir.5KG206200 Pavir.J041400 Pavir.5KG445500 Pavir.J402300 Pavir.9NG833100 Pavir.2NG604200 Pavir.2KG544900 Pavir.9KG151900 Pavir.2KG076200 Pavir.9KG505500 Pavir.5KG326100 Pavir.5KG419000 Pavir.3KG019400 Pavir.8NG125900 Pavir.2KG205100
Pavir.6KG035400 Pavir.7KG305600 Pavir.5NG229000 Pavir.2NG030200 Pavir.5NG588900 Pavir.3KG487700 Pavir.9NG596900 Pavir.5NG630500 Pavir.3KG530900 Pavir.9NG292300 Pavir.5NG107800 Pavir.7NG148400 Pavir.7KG294200 Pavir.7KG258400 Pavir.5NG540900 Pavir.1NG059400 Pavir.2NG276600 Pavir.8KG169000 Pavir.6KG021100 Pavir.5NG563600 Pavir.4KG333800 Pavir.2NG649200 Pavir.1KG366000 Pavir.2KG365900 Pavir.9KG293300
Pavir.8KG064100 Pavir.1KG205100 Pavir.5NG074700 Pavir.6NG046400 Pavir.5KG532100 Pavir.3NG135300 Pavir.6NG138400 Pavir.2NG649300 Pavir.3NG237100 Pavir.8NG268300 Pavir.2NG409700 Pavir.2NG491700 Pavir.3KG252800 Pavir.9KG204100 Pavir.J033000 Pavir.7KG000300 Pavir.4NG319700 Pavir.5NG002000 Pavir.7NG282100 Pavir.7NG141300 Pavir.4KG331500 Pavir.5KG038600 Pavir.4NG078800 Pavir.9NG833200 Pavir.7NG240800
Pavir.1NG487800 Pavir.4KG083800 Pavir.2KG244000 Pavir.6KG064100 Pavir.J441900 Pavir.9KG320200 Pavir.6KG229600 Pavir.3KG508800 Pavir.4KG198600 Pavir.5NG247000 Pavir.9KG308000 Pavir.J182100 Pavir.2KG336400 Pavir.6KG134200 Pavir.9KG065400 Pavir.7KG185800 Pavir.2NG259500 Pavir.3NG310200 Pavir.9KG565300 Pavir.6KG119300 Pavir.8KG083800 Pavir.J519900 Pavir.J782300 Pavir.3KG394600 Pavir.2NG026800
Pavir.5NG312800 Pavir.6KG196000 Pavir.6KG380300 Pavir.5KG040200 Pavir.5KG653400 Pavir.4KG383900 Pavir.4NG255300 Pavir.7KG026400 Pavir.7NG140600 Pavir.2NG155800 Pavir.7KG361400 Pavir.5NG099800 Pavir.2NG311900 Pavir.7KG068600 Pavir.J404400 Pavir.6KG244600 Pavir.5KG482400 Pavir.1NG091500 Pavir.5NG335400 Pavir.5KG713200 Pavir.6KG290700 Pavir.7KG351900 Pavir.8KG003600 Pavir.4KG234200 Pavir.9NG593400
